Organism: Equus caballus

Receptors in cell-cell communication lists:
1. ITGA8: listed by ConnectomeDB2025; inferred from the human pair; PMID 11470831
2. ITGB1: listed by ConnectomeDB2025; inferred from the human pair; PMID 11470831

Ligand: NPNT